One subsystem of EMBL GEMs Niastella populi 208, a genome-scale metabolic model of Niastella populi 208: 6 reactions and 4 genes.
The model file names no subsystems; reactions are grouped by the subsystem or pathway that their identifiers have in BiGG, VMH, KEGG or MetaCyc, so a group may be only a fragment of its pathway.

1. FORAMD, EC 3.5.1.49
   H2O + Formamide => Formate + Ammonium  (cytosol)

2. Gluconokinase, EC 2.7.1.12
   ATP + D Gluconate => 6-Phospho-D-gluconate + ADP + H+  (cytosol)
   Genes: WP_081163824.1

3. Inositol catabolic reactions  lumped
   ATP + 2-Inosose => ADP + Dihydroxyacetone phosphate + 2 H+ + Malonate semialdehyde  (cytosol)

4. Alpha N arabinofuranosidase
   3 H2O + Alpha L Arabinan => 3 L-Arabinose  (extracellular space)
   Genes: WP_081162878.1 or WP_081168085.1

5. Methyl cis aconitase
   2-Methylcitrate <=> Methylisocitrate  (cytosol)

6. Maltodextrin glucosidase  dextrin
   2 H2O + Dextrin => 2 D-Glucose  (cytosol)
   Genes: WP_081163724.1

Genes: WP_081163824.1, WP_081162878.1, WP_081168085.1, WP_081163724.1

Subsystem: Carbohydrates and related molecules